Membrane Metabolism in Caldithrix abyssi DSM 13497 LF13
Subsystem of EMBL GEMs Caldithrix abyssi DSM 13497 LF13, a genome-scale metabolic model of Caldithrix abyssi DSM 13497 LF13. It holds 10 reactions and 3 genes.
The model file names no subsystems; reactions are grouped by the subsystem or pathway that their identifiers have in BiGG, VMH, KEGG or MetaCyc, so a group may be only a fragment of its pathway.

1. FASm220
   3 H+ + (S)-Methylmalonyl-CoA + 2 Nicotinamide adenine dinucleotide phosphate - reduced + Arachidic acid → CO2 + Coenzyme A + H2O + 2 Nicotinamide adenine dinucleotide phosphate + Methyl behenic acid  (cytosol)
   Genes: WP_006929449.1

2. FASm240
   3 H+ + (S)-Methylmalonyl-CoA + 2 Nicotinamide adenine dinucleotide phosphate - reduced + Methyl behenic acid → CO2 + Coenzyme A + H2O + 2 Nicotinamide adenine dinucleotide phosphate + Dimethyl lignoceric acid  (cytosol)
   Genes: WP_006929449.1

3. FASm260
   3 H+ + (S)-Methylmalonyl-CoA + 2 Nicotinamide adenine dinucleotide phosphate - reduced + Dimethyl lignoceric acid → CO2 + Coenzyme A + H2O + 2 Nicotinamide adenine dinucleotide phosphate + Tri-methyl hexacosanoate  (cytosol)
   Genes: WP_006929449.1

4. FASm280
   3 H+ + (S)-Methylmalonyl-CoA + 2 Nicotinamide adenine dinucleotide phosphate - reduced + Tri-methyl hexacosanoate → CO2 + Coenzyme A + H2O + 2 Nicotinamide adenine dinucleotide phosphate + Tetra-methyl octacosanoate  (cytosol)
   Genes: WP_006929449.1

5. PDIMAS
   2 H+ + 2 Tetra-methyl octacosanoate + Phthiocerol A → 2 H2O + Phthiocerol dimycocerosate A (Mtb)  (cytosol)

6. GGLUCT2
   5 L Glutamyl L alanine → L-Alanine + 5-Oxoproline  (cytosol)

7. PREPTHS
   14 H+ + 2 Malonyl-CoA + 2 (S)-Methylmalonyl-CoA + 10 Nicotinamide adenine dinucleotide phosphate - reduced + Eicosanoyl-ACP (n-C20:0) → 2 CO2 + 4 Coenzyme A + 5 H2O + 10 Nicotinamide adenine dinucleotide phosphate + Phthiocerol precursor bound ACP  (cytosol)
   Genes: WP_006929447.1 and WP_006929449.1

8. PREPHACPH
   H2O + Phthiocerol precursor bound ACP → Acyl carrier protein + H+ + Phthiocerol precursor  (cytosol)
   Genes: WP_044281231.1

9. PHTHDLS
   H+ + Phthiocerol precursor → CO2 + Phthiodolone  (cytosol)

10. PHTHS
   S-Adenosyl-L-methionine + Nicotinamide adenine dinucleotide phosphate - reduced + Phthiodolone → S-Adenosyl-L-homocysteine + Nicotinamide adenine dinucleotide phosphate + Phthiocerol A  (cytosol)

Genes: WP_006929449.1, WP_044281231.1, WP_006929447.1